Threonine biosynthesis in Wansuia hejianensis NSJ-29

Genome GCF_014337215.1 (Clostridia); 2 of 3 orthologous groups present.

- SrkA, Homoserine kinase (COG2334; EC 2.7.1.39): H9Q79_RS02710 (WP_118642504.1, 368 aa)
- ThrC, Threonine synthase (COG0498; EC 4.2.3.1): H9Q79_RS03850 (WP_249329218.1, 498 aa)
Not found in this genome: ThrB (COG0083)
